Organism: Oropetium thomaeum
Source: MapMan bin assignment (PLAZA 5.0)

Genes assigned to this bin (8):
Ot_Chr2_gn32137, Ot_Chr2_gn33506, Ot_Chr1_gn31044, Ot_Chr5_gn36079, Ot_Chr6_g18807, Ot_Chr4_gn35059, Ot_Chr3_gn34304, Ot_Chr4_gn35349

MapMan bin: Chromatin organisation > chromatin structure > DNA wrapping > histone (H4)
Identifier: 12.1.1.4
Parent bin: Chromatin organisation > chromatin structure > DNA wrapping
